Glycine, serine, alanine, and threonine metabolism in Henriciella aquimarina LMG 24711
Subsystem of EMBL GEMs Henriciella aquimarina LMG 24711, a genome-scale metabolic model of Henriciella aquimarina LMG 24711. It holds 3 reactions and 3 genes.
The model file names no subsystems; reactions are grouped by the subsystem or pathway that their identifiers have in BiGG, VMH, KEGG or MetaCyc, so a group may be only a fragment of its pathway.

1. HSDx, EC 1.1.1.3
   L-Homoserine + Nicotinamide adenine dinucleotide ⇌ L-Aspartate 4-semialdehyde + H+ + Nicotinamide adenine dinucleotide - reduced  (cytosol)
   Genes: WP_084396053.1

2. L-allo-Threonine Aldolase (THRA2i), EC 4.1.2.5
   L-Allo-threonine → Acetaldehyde + Glycine  (cytosol)
   Genes: WP_084396156.1

3. Threonine aldolase (THRAi), EC 4.1.2.5
   L-Threonine → Acetaldehyde + Glycine  (cytosol)
   Genes: WP_084396156.1 or WP_084399180.1